PlantSEED subsystem: Respiratory complex II (succinate dehydrogenase)

Organism: Ricinus communis. PlantSEED functional roles with their genes and reactions; genes were assigned by protein similarity to curated Arabidopsis enzymes.

Succinate dehydrogenase (ubiquinone) flavoprotein subunit SDH1/SDHA (EC 1.3.5.1)
  genes: 29651.m000291
  Succinate + Ubiquinone-8 => Fumarate + Ubiquinol-8
Succinate dehydrogenase (ubiquinone) iron-sulfur subunit SDH2/SDHB (EC 1.3.5.1)
  genes: 29633.m000905, 28745.m000035
  Succinate + Ubiquinone-8 => Fumarate + Ubiquinol-8
Succinate dehydrogenase (ubiquinone) plant-specific subunit SDH5
  genes: 30170.m013906
  Succinate + Ubiquinone-8 => Fumarate + Ubiquinol-8
Succinate dehydrogenase (ubiquinone) plant-specific subunit SDH6
  genes: 29854.m001120
  Succinate + Ubiquinone-8 => Fumarate + Ubiquinol-8
Succinate dehydrogenase (ubiquinone) plant-specific subunit SDH7
  genes: 30147.m014001
  Succinate + Ubiquinone-8 => Fumarate + Ubiquinol-8

Class: Energy

MetaCyc pathways covered: aerobic respiration I (cytochrome c); aerobic respiration III (alternative oxidase pathway)